# Vang05g01960 targets

Organism: Vigna angularis
Source: PlantRegMap
Method: promoter scan with the factor's binding motif, no further support

Genes with the motif in their promoter (685):
Vang0549s00040, Vang0064ss00490, Vang06g19200, Vang03g08020, Vang03g16420, Vang08g02360, Vang01g04960, Vang0387s00150, Vang03g05850, Vang08g01550, Vang04g14100, Vang01g04480, Vang06g21010, Vang10g04930, Vang06g13210, Vang1069s00010, Vang0155s00230, Vang11g07010, Vang0029ss00240, Vang01g02960, Vang06g08990, Vang11g06990, Vang09g00660, Vang0312s00090, Vang0159s00510,
Vang11g14170, Vang06g18510, Vang0577s00080, Vang06g14420, Vang11g16960, Vang01g05580, Vang0155s00290, Vang0021ss00800, Vang0013ss00420, Vang06g07800, Vang0064ss00390, Vang0010ss00490, Vang11g05020, Vang01g05850, Vang05g00660, Vang0038s00390, Vang07g08040, Vang08g05060, Vang0697s00070, Vang11g00990, Vang04g12300, Vang06g12420, Vang0767s00020, Vang0045ss01770, Vang07g07000,
Vang0472s00010, Vang0021ss02130, Vang03g12150, Vang0490s00120, Vang04g09410, Vang01g00230, Vang0694s00040, Vang06g05800, Vang0347s00030, Vang03g01850, Vang0062ss00420, Vang01g15780, Vang0045ss01720, Vang0017s00360, Vang08g01330, Vang0076s00060, Vang03g05210, Vang0087s00300, Vang0134s00340, Vang04g05900, Vang0189s00210, Vang0278s00030, Vang09g07840, Vang04g14890, Vang0063ss00610,
Vang01g01850, Vang06g20050, Vang04g00340, Vang0575s00010, Vang01g02380, Vang06g04660, Vang09g01070, Vang0236s00350, Vang01g02930, Vang09g02490, Vang0002ss00070, Vang0033ss01710, Vang0145s00230, Vang08g00920, Vang01g19260, Vang04g17230, Vang0004ss00560, Vang04g11440, Vang05g06380, Vang06g26090, Vang0002ss01130, Vang06g04970, Vang06g01720, Vang11g05010, Vang01g18840,
Vang0032ss01730, Vang0121s00750, Vang02g15390, Vang0895s00020, Vang0746s00010, Vang0002ss01950, Vang09g07930, Vang11g18490, Vang04g16840, Vang02g04740, Vang01g01880, Vang11g01650, Vang0058ss00500, Vang0367s00060, Vang08g04800, Vang03g07710, Vang03g14170, Vang0022ss00630, Vang0021ss01100, Vang09g04770, Vang01g01090, Vang2039s00010, Vang0041ss00180, Vang04g12620, Vang02g13640,
Vang01g17790, Vang1709s00010, Vang0156s00310, Vang04g16290, Vang03g06670, Vang09g06510, Vang08g04490, Vang0424s00050, Vang01g03690, Vang06g24290, Vang0754s00020, Vang01g03530, Vang05g04390, Vang0291s00120, Vang02g09940, Vang02g04110, Vang0032ss01580, Vang02g15730, Vang07g03720, Vang0010ss00970, Vang0497s00030, Vang01g10980, Vang02g13450, Vang11g15950, Vang09g06130,
Vang0110s00250, Vang01g17070, Vang01g14940, Vang0002ss00660, Vang10g02290, Vang11g09450, Vang01g09790, Vang04g11420, Vang0184s00470, Vang03g09300, Vang03g03770, Vang10g01660, Vang03g00520, Vang0506s00080, Vang0751s00010, Vang01g04910, Vang0032ss00620, Vang07g02810, Vang03g11340, Vang03g14990, Vang0022ss03230, Vang0295s00080, Vang02g04410, Vang06g11400, Vang06g10490,
Vang0027ss00240, Vang10g01200, Vang03g14750, Vang0114s00100, Vang0994s00030, Vang04g01760, Vang11g08090, Vang0312s00070, Vang0004ss00230, Vang06g06380, Vang0731s00030, Vang1524s00030, Vang09g08200, Vang0488s00020, Vang0567s00090, Vang04g13770, Vang04g02080, Vang0394s00070, Vang04g17670, Vang06g06080, Vang0057s00570, Vang0148s00070, Vang03g17230, Vang0393s00090, Vang07g03200,
Vang02g13870, Vang03g10430, Vang0057ss00060, Vang04g08770, Vang11g09010, Vang11g16760, Vang03g11470, Vang11g00190, Vang0346s00080, Vang02g12980, Vang11g15880, Vang06g24020, Vang04g08940, Vang0221s00160, Vang0410s00080, Vang03g16800, Vang0057ss00560, Vang1073s00010, Vang0687s00030, Vang0674s00020, Vang01g18460, Vang0134s00380, Vang11g00680, Vang05g09170, Vang08g00380,
Vang0654s00010, Vang0273s00020, Vang06g09680, Vang02g08710, Vang0069ss00260, Vang0580s00040, Vang0647s00030, Vang06g04750, Vang10g01710, Vang06g16450, Vang03g12540, Vang0057ss00300, Vang0182s00480, Vang0323s00130, Vang05g06460, Vang03g17240, Vang0002ss01510, Vang11g13050, Vang09g08480, Vang11g14220, Vang03g03400, Vang02g02760, Vang01g07690, Vang01g13800, Vang04g09390,
Vang06g14330, Vang03g08550, Vang06g21190, Vang11g12880, Vang04g17660, Vang03g10330, Vang02g00880, Vang01g04510, Vang11g15140, Vang0069ss01720, Vang03g06200, Vang01g01970, Vang02g08810, Vang0205s00080, Vang0010ss01590, Vang0229s00320, Vang03g15390, Vang0159s00160, Vang11g02700, Vang3113s00010, Vang0335s00160, Vang04g03270, Vang01g16460, Vang11g08150, Vang0032ss02070,
Vang01g16420, Vang0134s00460, Vang0041ss00150, Vang0084s00010, Vang09g08720, Vang11g05080, Vang02g10150, Vang0045ss01430, Vang11g14160, Vang11g06760, Vang0394s00190, Vang0156s00200, Vang01g04740, Vang0010ss01930, Vang09g05060, Vang07g06820, Vang06g08430, Vang0295s00230, Vang07g07040, Vang01g17460, Vang01g11920, Vang01g09970, Vang04g13820, Vang0041ss00780, Vang0045ss00620,
Vang0032ss00700, Vang11g07300, Vang0556s00120, Vang0143s00270, Vang11g03490, Vang0010ss01750, Vang0145s00690, Vang0502s00040, Vang0039ss01110, Vang0004ss01030, Vang05g02120, Vang06g11350, Vang11g16200, Vang0159s00070, Vang01g14950, Vang01g03420, Vang03g02290, Vang01g00370, Vang01g06630, Vang0206s00200, Vang0408s00150, Vang04g05350, Vang0162s00090, Vang04g04190, Vang0051s00600,
Vang01g09320, Vang08g06700, Vang0013ss00340, Vang0022ss02980, Vang0039ss01780, Vang0363s00090, Vang11g03100, Vang0021ss00650, Vang11g04190, Vang0982s00050, Vang0022ss01050, Vang11g16020, Vang0069ss01400, Vang05g00910, Vang0026ss00420, Vang0159s00580, Vang01g13740, Vang01g17490, Vang0029ss00690, Vang09g01030, Vang06g19610, Vang04g07500, Vang0238s00270, Vang0669s00040, Vang0022ss04130,
Vang0164s00140, Vang07g04080, Vang04g05130, Vang0114s00540, Vang11g13790, Vang0010ss02020, Vang0295s00150, Vang04g17260, Vang11g16090, Vang02g06150, Vang01g10120, Vang03g05730, Vang0137s00140, Vang02g07060, Vang0639s00040, Vang0032ss00020, Vang10g06180, Vang0057ss00230, Vang02g14640, Vang06g18720, Vang0121s00250, Vang02g12710, Vang10g03960, Vang06g00880, Vang0071ss00440,
Vang0522s00060, Vang0071ss01100, Vang04g04200, Vang07g00540, Vang0010ss02390, Vang0065s00130, Vang02g13800, Vang04g15920, Vang0137s00100, Vang0179s00080, Vang11g16170, Vang0262s00080, Vang05g02860, Vang0134s00170, Vang01g12610, Vang1155s00030, Vang0032ss00210, Vang0216s00150, Vang0322s00020, Vang11g01570, Vang11g11390, Vang0022ss01860, Vang0029ss00180, Vang0010ss02730, Vang11g16990,
Vang0005s01110, Vang01g02680, Vang10g04990, Vang0021ss02860, Vang06g23480, Vang01g05210, Vang11g08580, Vang0716s00010, Vang06g01990, Vang03g15420, Vang11g15850, Vang1524s00020, Vang02g12090, Vang01g13110, Vang02g05840, Vang11g01340, Vang0026ss00560, Vang01g12940, Vang08g00880, Vang06g02050, Vang0032ss00230, Vang03g04820, Vang0004ss00440, Vang0069ss01120, Vang04g04260,
Vang11g18080, Vang03g09310, Vang10g02620, Vang03g11330, Vang0852s00010, Vang10g04150, Vang04g07420, Vang03g06510, Vang0996s00010, Vang0847s00020, Vang0236s00390, Vang06g06720, Vang11g14730, Vang0336s00170, Vang0069ss00720, Vang06g20250, Vang08g04740, Vang0268s00360, Vang0159s00600, Vang01g18870, Vang08g05810, Vang0010ss01110, Vang10g04450, Vang0045ss01230, Vang05g07080,
Vang08g01520, Vang06g21930, Vang0063ss00530, Vang0022ss01290, Vang0694s00050, Vang0174s00200, Vang01g04530, Vang0038s00180, Vang10g01900, Vang06g13200, Vang02g07740, Vang0461s00030, Vang03g15810, Vang0045ss01650, Vang06g05720, Vang05g02370, Vang0021ss02510, Vang0236s00120, Vang0032ss01720, Vang0110s00220, Vang1927s00010, Vang03g14040, Vang01g02280, Vang0032ss01710, Vang06g18820,
Vang03g10510, Vang02g13300, Vang01g06660, Vang08g03140, Vang01g11050, Vang11g11660, Vang1066s00010, Vang03g14560, Vang0017s01000, Vang0172s00080, Vang06g11510, Vang0636s00060, Vang03g09090, Vang0038s00460, Vang04g08820, Vang0497s00090, Vang11g18880, Vang06g03120, Vang05g05270, Vang11g09190, Vang0607s00010, Vang01g16440, Vang1034s00020, Vang0022ss03170, Vang09g06210,
Vang09g08690, Vang06g21250, Vang0069ss00640, Vang07g00410, Vang1749s00010, Vang1053s00020, Vang06g04090, Vang0454s00040, Vang0004ss00870, Vang03g02800, Vang04g06240, Vang02g09200, Vang1181s00010, Vang0021ss00520, Vang11g18460, Vang07g02010, Vang03g12520, Vang02g01660, Vang0004ss00980, Vang01g07050, Vang07g06390, Vang0063ss00340, Vang01g18700, Vang0492s00070, Vang0313s00020,
Vang0045ss00690, Vang01g13940, Vang03g11260, Vang1031s00030, Vang0471s00060, Vang05g08220, Vang0447s00110, Vang0182s00100, Vang0010ss03050, Vang07g01000, Vang04g14910, Vang0582s00050, Vang01g11580, Vang03g03880, Vang0021ss02340, Vang1897s00010, Vang0378s00140, Vang0010ss02820, Vang08g01510, Vang07g08580, Vang06g01900, Vang05g06440, Vang0041ss00650, Vang0492s00100, Vang03g03320,
Vang07g02920, Vang06g24790, Vang0742s00010, Vang0273s00070, Vang03g08760, Vang0387s00340, Vang0039ss00930, Vang0800s00020, Vang01g09550, Vang03g08260, Vang01g14050, Vang11g16900, Vang0306s00010, Vang04g02520, Vang06g20670, Vang11g00530, Vang04g14360, Vang01g01240, Vang0345s00010, Vang0438s00030, Vang07g06650, Vang08g03800, Vang0112s00040, Vang03g08950, Vang03g17920,
Vang04g06030, Vang07g04280, Vang0010ss00500, Vang0189s00140, Vang02g02860, Vang0352s00060, Vang0087s00390, Vang1206s00020, Vang01g02950, Vang06g06590, Vang09g00880, Vang0021ss00410, Vang0173s00180, Vang03g17450, Vang11g05820, Vang0070s00770, Vang07g06640, Vang0705s00080, Vang0172s00020, Vang01g14960, Vang08g05620, Vang03g01510, Vang01g04890, Vang0963s00040, Vang11g16490,
Vang0052ss00070, Vang11g02170, Vang04g01920, Vang01g09600, Vang0021ss00030, Vang07g02270, Vang08g00280, Vang0082s00110, Vang11g05060, Vang0032ss02360, Vang06g09710, Vang05g02210, Vang0796s00030, Vang03g06400, Vang05g02640, Vang0017s00520, Vang0306s00100, Vang0332s00110, Vang0190s00180, Vang07g06970, Vang03g09010, Vang11g03870, Vang10g00150, Vang01g10530, Vang0041ss00700,
Vang0103s00350, Vang02g08040, Vang02g11880, Vang0033ss01530, Vang04g10570, Vang10g03240, Vang0004ss00910, Vang01g11010, Vang11g05990, Vang07g05290, Vang11g02680, Vang0392s00060, Vang01g02110, Vang0453s00050, Vang05g09920, Vang0394s00220, Vang0016ss00320, Vang06g02390, Vang04g11310, Vang04g07560, Vang04g00650, Vang0961s00050, Vang04g02890, Vang0022ss04780, Vang0027ss00910,
Vang03g01150, Vang06g24620, Vang0070s00240, Vang0216s00260, Vang0278s00040, Vang0411s00030, Vang01g01220, Vang0164s00240, Vang01g18710, Vang09g01990, Vang0439s00060, Vang0497s00010, Vang0380s00020, Vang03g17730, Vang03g09030, Vang0322s00200, Vang01g14130, Vang11g10060, Vang07g06460, Vang0045ss00440, Vang08g01030, Vang10g01950, Vang01g04980, Vang0357s00120, Vang04g04680,
Vang01g03090, Vang07g08100, Vang11g14180, Vang06g13410, Vang0216s00310, Vang09g05770, Vang04g14530, Vang10g02020, Vang02g11760, Vang10g01340
